One subsystem of EMBL GEMs Pseudohaliea rubra DSM 19751, a genome-scale metabolic model of Pseudohaliea rubra DSM 19751: 3 reactions and 2 genes.
The model file names no subsystems; reactions are grouped by the subsystem or pathway that their identifiers have in BiGG, VMH, KEGG or MetaCyc, so a group may be only a fragment of its pathway.

reaction | equation | compartment | EC | gene rule | PMID
5 carboxymethyl 2 hydroxymuconate delta isomerase | 5-Carboxymethyl-2-hydroxymuconate => 5-Carboxy-2-oxohept-3-enedioate | cytosol | 5.3.3.10 | - | -
5 carboxy 2 oxohept 3 enedioate decarboxylation | H+ + 5-Carboxy-2-oxohept-3-enedioate => CO2 + 2-Hydroxyhepta-2-4-dienedioate | cytosol | - | - | -
2-oxo-hept-3-ene-1,7-dioate hydratase | H2O + 2-Oxohept-3-ene-1,7-dioate => 2,4-Dihydroxyhept-2-enedioate | cytosol | 4.2.1.- | WP_035513836.1 or WP_035517776.1 | -

Subsystem: Tyrosine metabolism